Organism: Desulfocucumis palustris. Proteins placed by automatic annotation (unreviewed entries).

Sub-pathway: L-threonine from L-aspartate
Step 1 of 5: aspartate kinase (EC 2.7.2.4). Genes: DCCM_3303 (A0A2L2XJU3)
  L-aspartate + ATP = 4-phospho-L-aspartate + ADP [RHEA:23776]
Step 2 of 5: aspartate-semialdehyde dehydrogenase (EC 1.2.1.11). Genes: asd (DCCM_3304, A0A2L2XDH8)
  L-aspartate 4-semialdehyde + phosphate + NADP(+) = 4-phospho-L-aspartate + NADPH + H(+) [RHEA:24284]

Pathway: L-threonine biosynthesis (amino-acid biosynthesis) in Desulfocucumis palustris.
